# External stimuli response > toxic compounds

Organism: Brassica oleracea
Source: MapMan bin assignment (PLAZA 5.0)

External stimuli response > toxic compounds > heavy metal (9):
- BolC1t05454H
- BolC2t06044H
- BolC3t12655H
- BolC3t15636H
- BolC3t17038H
- BolC5t29331H
- BolC5t33870H
- BolC5t34512H
- BolC9t60152H

External stimuli response > toxic compounds > arsenic (23):
BolC1t00314H BolC2t06060H BolC2t06061H BolC2t06062H BolC2t06063H BolC2t06064H BolC2t06065H BolC2t10505H BolC2t12558H BolC3t12706H BolC3t18136H BolC3t19929H BolC4t22999H BolC5t31666H BolC5t31668H BolC7t40989H BolC7t42019H BolC7t43198H BolC8t50635H BolC8t52782H BolC9t54100H BolC9t55535H BolC9t55537H

Identifier: 26.7
Parent bin: External stimuli response
Child terms with annotated genes: External stimuli response > toxic compounds > heavy metal (9); External stimuli response > toxic compounds > arsenic (23)
